# Benzoate degradation - Thermoflavifilum sp.
KEGG pathway theo00362
Organism: Thermoflavifilum sp. (Prokaryotes > Bacteria > Bacteroidota > Thermoflavifilum)
The steps and any description are KEGG's general ones. This genome's genes are matched to them by orthology.
Class: Metabolism > Xenobiotics biodegradation and metabolism

Reactions
- Catechol => 2-Hydroxymuconate semialdehyde. Catechol + Oxygen <=> 2-Hydroxymuconate semialdehyde (R00816, EC 1.13.11.2). Catalysed by catechol 2,3-dioxygenase: IMW88_11715.
- 3-Oxoadipyl-CoA => Succinyl-CoA + Acetyl-CoA. Succinyl-CoA + Acetyl-CoA <=> CoA + 3-Oxoadipyl-CoA (R00829, EC 2.3.1.16). Catalysed by acetyl-CoA acyltransferase: IMW88_05910.
- 3-Hydroxypimeloyl-CoA => 3-Oxopimeloyl-CoA. 3-Hydroxypimeloyl-CoA + NAD+ <=> 3-Oxopimeloyl-CoA + NADH + H+ (R05305, EC 1.1.1.35). Catalysed by 3-hydroxyacyl-CoA dehydrogenase: IMW88_06645.
- 3-Oxopimeloyl-CoA => Glutaryl-CoA. 3-Oxopimeloyl-CoA + CoA <=> Glutaryl-CoA + Acetyl-CoA (R05586, EC 2.3.1.16). Catalysed by acetyl-CoA acyltransferase: IMW88_05910.
- Glutaryl-CoA => Crotonoyl-CoA. Glutaryl-CoA + Electron-transferring flavoprotein <=> Crotonoyl-CoA + Reduced electron-transferring flavoprotein + CO2 (R02488, EC 1.3.8.6). Catalysed by glutaryl-CoA dehydrogenase: IMW88_10860.
- (S)-3-Hydroxybutanoyl-CoA => Acetoacetyl-CoA. (S)-3-Hydroxybutanoyl-CoA + NADP+ <=> Acetoacetyl-CoA + NADPH + H+ (R01976, EC 1.1.1.157). Catalysed by 3-hydroxybutyryl-CoA dehydrogenase: IMW88_10840.
- Acetoacetyl-CoA => Acetyl-CoA. 2 Acetyl-CoA <=> CoA + Acetoacetyl-CoA (R00238, EC 2.3.1.16, 2.3.1.9). Catalysed by acetyl-CoA C-acetyltransferase: IMW88_00140; acetyl-CoA acyltransferase: IMW88_05910.
- 3-Sulfocatechol => 2-Hydroxymuconate. 3-Sulfocatechol + Oxygen + H2O <=> 2-Hydroxymuconate + Sulfite (R07795, EC 1.13.11.2). Catalysed by catechol 2,3-dioxygenase: IMW88_11715.
